One subsystem of Gut microbiome atlas model msp_0673, a genome-scale metabolic model of unclassified Clostridiales 4 (metagenomic species pangenome msp_0673): 8 reactions.
The model file names no subsystems; reactions are grouped by the subsystem or pathway that their identifiers have in BiGG, VMH, KEGG or MetaCyc, so a group may be only a fragment of its pathway.

reaction | equation | compartment | EC | gene rule | PMID
UDP-N-acetylmuramoyl-L-alanyl-D-glutamyl-L-lysine:alanyl-D-alanine | ATP + Ala-Ala + UDP-N-acetylmuramoyl-L-alanyl-D-glutamyl-L-lysine -> ADP + Phosphate + H+ + UDP-N-acetylmuramoyl-L-alanyl-D-glutamyl-L-lysyl-D-alanyl-D-alanine | cytosol | 6.3.2.10 | - | -
UDP-N-acetylmuramoyl-L-alanyl-D-glutamyl-L-lysine:alanyl-D-alanine | ATP + Ala-Ala + UDP-N-acetylmuramoyl-L-alanyl-gamma-D-glutamyl-L-lysine -> ADP + Phosphate + H+ + UDPMurAc(oyl-L-Ala-D-gamma-Glu-L-Lys-D-Ala-D-Ala) | cytosol | 6.3.2.10 | - | -
UDPMurAc(oyl-L-Ala-D-gamma-Glu-L-Lys-D-Ala-D-Ala):undecaprenyl- | Undecaprenylphosphate + UDPMurAc(oyl-L-Ala-D-gamma-Glu-L-Lys-D-Ala-D-Ala) <-> UMP + MurAc(oyl-L-Ala-D-gamma-Glu-L-Lys-D-Ala-D-Ala)-diphospho- undecaprenol | cytosol | 2.7.8.13 | - | -
UDPMurAc(oyl-L-Ala-D-gamma-Glu-L-Lys-D-Ala-D-Ala):undecaprenyl- | Undecaprenylphosphate + UDP-N-acetylmuramoyl-L-alanyl-D-glutamyl-6-carboxy-L-lysyl-D-alanyl- D-alanine <-> UMP + Undecaprenyl-diphospho-N-acetylmuramoyl-L-alanyl-D-glutamyl-meso-2-6-diaminopimeloyl-D-alanyl-D-alanine | cytosol | 2.7.8.13 | - | -
UDP-N-acetylglucosamine-N-acetylmuramyl-(pentapeptide)pyrophosphoryl-undecaprenol N-acetylglucosamine transferase | UDP-N-acetylglucosamine + Undecaprenyl-diphospho-N-acetylmuramoyl-L-alanyl-D-glutamyl-meso-2-6-diaminopimeloyl-D-alanyl-D-alanine <-> UDP + Undecaprenyl-diphospho-N-acetylmuramoyl--N-acetylglucosamine-L-ala-D-glu-meso-2-6-diaminopimeloyl-D-ala-D-ala | cytosol | 2.4.1.227 | - | -
UDP-N-acetylglucosamine-N-acetylmuramyl-(pentapeptide)pyrophosphoryl-undecaprenol N-acetylglucosamine transferase | UDP-N-acetylglucosamine + MurAc(oyl-L-Ala-D-gamma-Glu-L-Lys-D-Ala-D-Ala)-diphospho- undecaprenol <-> UDP + Undecaprenyl-diphospho-N-acetylmuramoyl-(N-acetylglucosamine)-L-alanyl-gamma-D-glutamyl-L-lysyl-D-alanyl-D-alanine | cytosol | 2.4.1.227 | - | -
Undecaprenyl-diphospho-N-acetylmuramoyl-(N-acetylglucosamine)- | ATP + NH3 + Undecaprenyl-diphospho-N-acetylmuramoyl-(N-acetylglucosamine)-L-alanyl-gamma-D-glutamyl-L-lysyl-D-alanyl-D-alanine -> ADP + Phosphate + H+ + Undecaprenyl-diphospho-N-acetylmuramoyl-(N-acetylglucosamine)-L-alanyl-D-isoglutaminyl-L-lysyl-D-alanyl-D-alanine | cytosol | 6.3.1.2 | - | -
Undecaprenyl-diphosphate phosphohydrolase | H2O + Bactoprenyl diphosphate -> Phosphate + H+ + Undecaprenylphosphate | cytosol | 3.6.1.27 | - | -

Subsystem: Peptidoglycan biosynthesis